Pyruvate oxidation in Neisseria gonorrhoeae FA 1090

Genome GCF_000006845.1 (Betaproteobacteria); 2 of 10 orthologous groups present.

- AceF, Pyruvate/2-oxoglutarate dehydrogenase complex, dihydrolipoamide acyltransferase (E2) component (COG0508; EC 2.3.1.12): NGO_RS02845 (WP_003700029.1, 594 aa), NGO_RS02855 (WP_010357738.1, 529 aa), NGO_RS04525 (WP_003691081.1, 393 aa)
  N(6)-[(R)-dihydrolipoyl]-L-lysyl-[protein] + acetyl-CoA = N(6)-[(R)-S(8)-acetyldihydrolipoyl]-L-lysyl-[protein] + CoA
- AceE, Pyruvate dehydrogenase complex, dehydrogenase (E1) component (COG2609; EC 1.2.4.1): NGO_RS02860 (WP_003691347.1, 887 aa)
  N(6)-[(R)-lipoyl]-L-lysyl-[protein] + pyruvate + H(+) = N(6)-[(R)-S(8)-acetyldihydrolipoyl]-L-lysyl-[protein] + CO2
Not found in this genome: AcoB (COG0022), PorA (COG0674), PorB (COG1013), PorG (COG1014), AcoA (COG1071), PorD (COG1144), PflD (COG1882), PDC1 (COG3961)
